A KEGG organism pathway
Organism: Variovorax boronicumulans (Prokaryotes > Bacteria > Betaproteobacteria > Variovorax)
Derived from the reference map by orthology, which does not show that the pathway is active here.

[Interactions and regulation (reference wiring, genes placed by orthology)]
* CKY39_08455 [acrA] group (CKY39_08455 [acrA], CKY39_15455 [acrA], CKY39_27250 [acrA], CKY39_29865 [acrA]) binds CKY39_08450 [acrB]/CKY39_27245 [acrB]/CKY39_29870 [acrB].
* The complex of CKY39_08455 [acrA] group + CKY39_08450 [acrB]/CKY39_27245 [acrB]/CKY39_29870 [acrB] binds CKY39_10915 [tolC]/CKY39_19180 [tolC]/CKY39_24325 [tolC].
* CKY39_16420 [lpxA] activates KDO2-lipid A.

[Genes]
* CKY39_14095: phosphoethanolamine transferase [K03760; EC 2.7.8.43]
* CKY39_22445: N-acetylmuramoyl-L-alanine amidase [K01448; EC 3.5.1.28]
* CKY39_19010: peptidase [K04771; EC 3.4.21.107]
* CKY39_21195: peptidase [K04771; EC 3.4.21.107]
* CKY39_25785: serine peptidase [K04771; EC 3.4.21.107]
* CKY39_28355: peptidase S1 [K04771; EC 3.4.21.107]
* CKY39_02675: disulfide bond formation protein DsbA [K03673; EC 1.8.4.15]
* CKY39_08455: efflux transporter periplasmic adaptor subunit [K03585]
* CKY39_15455: efflux transporter periplasmic adaptor subunit [K03585]
* CKY39_27250: efflux transporter periplasmic adaptor subunit [K03585]
* CKY39_29865: efflux transporter periplasmic adaptor subunit [K03585]
* CKY39_08450: hydrophobe/amphiphile efflux-1 family RND transporter [K18138]
* CKY39_27245: hydrophobe/amphiphile efflux-1 family RND transporter [K18138]
* CKY39_29870: hydrophobe/amphiphile efflux-1 family RND transporter [K18138]
* CKY39_10915: channel protein TolC [K12340]
* CKY39_19180: transporter [K12340]
* CKY39_24325: channel protein TolC [K12340]
* CKY39_16420: acyl-[acyl-carrier-protein]--UDP-N-acetylglucosamine O-acyltransferase [K00677; EC 2.3.1.129]

Name of this pathway: Cationic antimicrobial peptide (CAMP) resistance - Variovorax boronicumulans
KEGG pathway vbo01503
Class: Human Diseases > Drug resistance: antimicrobial
